AGORA2 Serratia marcescens UCI88: Aminosugar metabolism
Organism: Serratia marcescens UCI88
16 reactions and 17 genes.

- N,N-diacetylchitobiose + H2O <-> 2 N-acetyl-D-glucosamine in the cytosol. Hexosaminidase (EC 3.2.1.52), encoded by Serratia_marcescens_UCI88__.RAST.CDS.2289 or Serratia_marcescens_UCI88__.RAST.CDS.442 or Serratia_marcescens_UCI88__.RAST.CDS.1170.
- N-acetyl-D-glucosamine + ATP -> N-acetyl-D-glucosamine 6-phosphate(2-) + ADP + H+ in the cytosol. N-Acetylglucosamine Kinase (EC 2.7.1.59), no gene assigned.
- N-acetyl-D-glucosamine 6-phosphate(2-) + H2O -> Acetate + D-Glucosamine 6-phosphate in the cytosol. N-Acetylglucosamine-6-Phosphate Deacetylase (EC 3.5.1.25), encoded by Serratia_marcescens_UCI88__.RAST.CDS.1164.
- D-Glucosamine 6-phosphate + H2O -> D-Fructose 6-phosphate + Ammonium in the cytosol. Glucosamine-6-Phosphate Deaminase (EC 3.5.99.6), encoded by Serratia_marcescens_UCI88__.RAST.CDS.1165.
- D-Fructose 6-phosphate + L-glutamine -> D-Glucosamine 6-phosphate + L-glutamate in the cytosol. Glutamine-Fructose-6-Phosphate Transaminase (EC 2.6.1.16), encoded by Serratia_marcescens_UCI88__.RAST.CDS.12.
- N-acetyl-D-mannosamine 6-phosphate(2-) <-> N-acetyl-D-glucosamine 6-phosphate(2-) in the cytosol. N-acetylmannosamine 6-phosphate epimerase (EC 5.1.3.9), encoded by Serratia_marcescens_UCI88__.RAST.CDS.1658.
- ATP + D-Glucosamine -> ADP + D-Glucosamine 6-phosphate + H+ in the cytosol. Hexokinase (D-Glucosamine:ATP) (EC 2.7.1.1, 2.7.1.8), no gene assigned.
- N-Acetyl-D-glucosamine 1-phosphate + H+ + UTP -> Diphosphate + UDP-N-acetyl-alpha-D-glucosamine(2-) in the cytosol. UDP-N-Acetylglucosamine Diphosphorylase (EC 2.7.7.23), encoded by Serratia_marcescens_UCI88__.RAST.CDS.11 and Serratia_marcescens_UCI88__.RAST.CDS.11.
- UDP-N-acetyl-alpha-D-glucosamine(2-) <-> UDP-N-acetyl-D-mannosamine in the cytosol. UDP-N-acetylglucosamine 2-epimerase (EC 5.1.3.14), encoded by Serratia_marcescens_UCI88__.RAST.CDS.146.
- H2O + 2 NAD+ + UDP-N-acetyl-D-mannosamine -> 3 H+ + 2 NADH + UDP-N-acetyl-D-mannosaminouronate in the cytosol. UDP-N-acetyl-D-mannosamine oxidoreductase (EC 1.1.1.336), encoded by Serratia_marcescens_UCI88__.RAST.CDS.147.
- H2O + UDP-N-acetyl-alpha-D-glucosamine(2-) <-> N-acetyl-D-mannosamine + H+ + UDP in the cytosol. UDP-N-acetyl-D-glucosamine 2-epimerase (Hydrolysis) (EC 3.2.1.183, 5.1.3.14, 5.1.3.7), encoded by Serratia_marcescens_UCI88__.RAST.CDS.146.
- N-acetyl-D-mannosamine + H2O + Phosphoenolpyruvate -> N-acetylneuraminate + phosphate in the cytosol. N-acetylneuraminate synthase (EC 2.5.1.56, 4.1.3.19), encoded by Serratia_marcescens_UCI88__.RAST.CDS.1540.
- N-acetylneuraminate + CTP -> CMP-N-acetyl-beta-neuraminate(2-) + Diphosphate in the cytosol. CMP Sialic Acid Synthase (EC 2.7.7.43), encoded by Serratia_marcescens_UCI88__.RAST.CDS.1539.
- UDP-N-acetyl-alpha-D-glucosamine(2-) <-> UDP-N-acetyl-D-galactosamine(2-) in the cytosol. UDP-N-Acetylglucosamine 4-Epimerase (EC 5.1.3.7), encoded by Serratia_marcescens_UCI88__.RAST.CDS.1557 or Serratia_marcescens_UCI88__.RAST.CDS.108 or Serratia_marcescens_UCI88__.RAST.CDS.2919.
- (R)-3-Hydroxytetradecanoyl-[acyl-carrier protein] + UDP-N-acetyl-alpha-D-glucosamine(2-) <-> acyl carrier protein + UDP-3-O-(3-hydroxytetradecanoyl)-N-acetylglucosamine in the cytosol. UDP-N-acetylglucosamine acyltransferase (EC 2.3.1.129), encoded by Serratia_marcescens_UCI88__.RAST.CDS.3944.
- Phosphoenolpyruvate + UDP-N-acetyl-alpha-D-glucosamine(2-) <-> phosphate + UDP-N-acetyl-3-O-(1-carboxyvinyl)-D-glucosamine in the cytosol. UDP-N-acetylglucosamine 1-carboxyvinyltransferase (EC 2.5.1.7), encoded by Serratia_marcescens_UCI88__.RAST.CDS.4418.

Genes: Serratia_marcescens_UCI88__.RAST.CDS.1540, Serratia_marcescens_UCI88__.RAST.CDS.1164, Serratia_marcescens_UCI88__.RAST.CDS.2289, Serratia_marcescens_UCI88__.RAST.CDS.442, Serratia_marcescens_UCI88__.RAST.CDS.1170, Serratia_marcescens_UCI88__.RAST.CDS.1658, Serratia_marcescens_UCI88__.RAST.CDS.1539, Serratia_marcescens_UCI88__.RAST.CDS.1165, Serratia_marcescens_UCI88__.RAST.CDS.12, Serratia_marcescens_UCI88__.RAST.CDS.147, Serratia_marcescens_UCI88__.RAST.CDS.146, Serratia_marcescens_UCI88__.RAST.CDS.1557, Serratia_marcescens_UCI88__.RAST.CDS.108, Serratia_marcescens_UCI88__.RAST.CDS.2919, Serratia_marcescens_UCI88__.RAST.CDS.3944, Serratia_marcescens_UCI88__.RAST.CDS.4418, Serratia_marcescens_UCI88__.RAST.CDS.11